EMBL GEMs Massilia niastensis DSM 21313: Methionine Metabolism
Organism: Massilia niastensis DSM 21313
20 reactions and 18 genes.
The model file names no subsystems; reactions are grouped by the subsystem or pathway that their identifiers have in BiGG, VMH, KEGG or MetaCyc, so a group may be only a fragment of its pathway.

1. Homoserine O trans acetylase (HSERTA), EC 2.3.1.31
   Acetyl-CoA + L-Homoserine <=> CoA + O Acetyl L homoserine  (cytosol)
   Genes: WP_020652066.1 or WP_020652965.1 or (WP_020656583.1 and WP_084677145.1)

2. O acetylhomoserine  thiol  lyase (AHSERL2), EC 2.5.1.49
   Hydrogen sulfide + O Acetyl L homoserine => Acetate + H+ + L-Homocysteine  (cytosol)
   Genes: WP_020652066.1 or WP_020653502.1 or WP_020656858.1

3. Adenosylhomocysteinase (AHCi), EC 3.3.1.1
   S-Adenosyl-L-homocysteine + H2O <=> Adenosine + L-Homocysteine  (cytosol)
   Genes: WP_020653757.1

4. Cystathionine beta synthase (CYSTS), EC 4.2.1.22
   L-Homocysteine + L-Serine => L-Cystathionine + H2O  (cytosol)
   Genes: WP_020653501.1

5. Cystathionine g lyase (CYSTGL), EC 4.4.1.1
   L-Cystathionine + H2O => 2-Oxobutanoate + L-Cysteine + Ammonium  (cytosol)
   Genes: WP_020653502.1

6. Metb1 (METB1), EC 2.5.1.48
   L-Cysteine + O Acetyl L homoserine => Acetate + L-Cystathionine + H+  (cytosol)
   Genes: WP_020653502.1

7. Cystathionine b-lyase (CYSTL), EC 4.4.1.8
   L-Cystathionine + H2O => L-Homocysteine + Ammonium + Pyruvate  (cytosol)
   Genes: WP_020652066.1 or WP_020652154.1

8. Methionine synthase (METS), EC 2.1.1.13
   5-Methyltetrahydrofolate + L-Homocysteine => H+ + L-Methionine + 5,6,7,8-Tetrahydrofolate  (cytosol)
   Genes: WP_020653612.1 or WP_020656373.1 or WP_084676878.1

9. Methionine adenosyltransferase (METAT), EC 2.5.1.6
   ATP + H2O + L-Methionine => S-Adenosyl-L-methionine + Phosphate + Diphosphate  (cytosol)
   Genes: WP_020653758.1

10. Cytosine 5 methyltransferase (CYTOM), EC 2.1.1.37
   S-Adenosyl-L-methionine + Cytosine <=> S-Adenosyl-L-homocysteine + H+ + 5-Methylcytosine  (cytosol)

11. S-adenosylhomocysteine nucleosidase (AHCYSNS), EC 3.2.2.9
   S-Adenosyl-L-homocysteine + H2O => Adenine + S-Ribosyl-L-homocysteine  (cytosol)
   Genes: WP_040787533.1

12. Methionine oxidation (spontaneous) (METOX1s)
   Hydrogen peroxide + L-Methionine => H2O + L-Methionine Sulfoxide  (cytosol)
   Genes: none (spontaneous)

13. L-methionine-S-oxide reductase (METSOXR1), EC 1.8.4.14
   L-Methionine Sulfoxide + Reduced thioredoxin => H2O + L-Methionine + Oxidized thioredoxin  (cytosol)
   Genes: WP_020654543.1 or WP_026354132.1 or (WP_020651883.1 and WP_026354132.1)

14. Methionine oxidation 2 (spontaneous) (METOX2s)
   Hydrogen peroxide + L-Methionine => H2O + L-methionine-R-sulfoxide  (cytosol)
   Genes: none (spontaneous)

15. L-methionine-R-sulfoxide reductase (METSOXR2), EC 1.8.4.14
   L-methionine-R-sulfoxide + Reduced thioredoxin => H2O + L-Methionine + Oxidized thioredoxin  (cytosol)
   Genes: WP_020652394.1 or WP_026354132.1 or (WP_020651883.1 and WP_020652394.1)

16. METS (METS_1), EC 2.1.1.13
   5-Methyltetrahydrofolate + L-Homocysteine => L-Methionine + 5,6,7,8-Tetrahydrofolate  (cytosol)
   Genes: WP_020653612.1 or WP_020656373.1

17. O-succinylhomoserine lyase (L-cysteine) (SHSL1), EC 2.5.1.48
   L-Cysteine + O-Succinyl-L-homoserine => L-Cystathionine + H+ + Succinate  (cytosol)
   Genes: WP_020652066.1 or WP_020653502.1

18. Homoserine O-succinyltransferase (HSST), EC 2.3.1.46
   L-Homoserine + Succinyl-CoA => CoA + O-Succinyl-L-homoserine  (cytosol)

19. O-succinylhomoserine lyase (H2S) (SHSL2r), EC 2.5.1.48
   Hydrogen sulfide + O-Succinyl-L-homoserine => H+ + L-Homocysteine + Succinate  (cytosol)
   Genes: WP_020652066.1 or WP_020653502.1

20. O succinylhomoserine lyase  elimination   reversible (SHSL4r), EC 4.2.99.9
   H2O + O-Succinyl-L-homoserine => 2-Oxobutanoate + H+ + Ammonium + Succinate  (cytosol)
   Genes: WP_020653502.1

Genes: WP_020653757.1, WP_040787533.1, WP_020652066.1, WP_020653502.1, WP_020656858.1, WP_020652154.1, WP_020653501.1, WP_020652965.1, WP_020656583.1, WP_084677145.1, WP_020653758.1, WP_020653612.1, WP_020656373.1, WP_084676878.1, WP_020654543.1, WP_026354132.1, WP_020651883.1, WP_020652394.1